Metabolic network rhea_GEOSL of Geobacter sulfurreducens (strain ATCC 51573 / DSM 12127 / PCA): one group of reactions.

- transaldolase: beta-D-fructose 6-phosphate + D-erythrose 4-phosphate <=> D-glyceraldehyde 3-phosphate + D-sedoheptulose 7-phosphate [generic compartment 1]. Genes: GSU2977
- 1-deoxy-D-xylulose-5-phosphate synthase: D-glyceraldehyde 3-phosphate + H(+) + pyruvate <=> CO2 + 1-deoxy-D-xylulose 5-phosphate [generic compartment 1]. Genes: GSU0686 or GSU1764

Group: Transferases: transferring aldehyde or ketonic groups (EC 2.2)
